A KEGG organism pathway
Organism: Arcanobacterium pinnipediorum (Prokaryotes > Bacteria > Actinomycetota > Arcanobacterium)
Projected from a reference pathway through KEGG orthologs, so not all of it need apply to this organism.

Reaction sequence 1:
1. D-Galactose <=> alpha-D-Galactose (R10619, EC 5.1.3.3). Catalysed by aldose 1-epimerase: NG665_05025.
2. alpha-D-Galactose => alpha-D-Galactose 1-phosphate. ATP + alpha-D-Galactose <=> ADP + alpha-D-Galactose 1-phosphate (R01092, EC 2.7.1.6). Catalysed by galactokinase: galK (NG665_05845).
3. alpha-D-Galactose 1-phosphate + UDP-glucose <=> UDP-alpha-D-galactose + D-Glucose 1-phosphate. UDP-glucose + alpha-D-Galactose 1-phosphate <=> D-Glucose 1-phosphate + UDP-alpha-D-galactose (R00955, EC 2.7.7.12). Catalysed by UDPglucose--hexose-1-phosphate uridylyltransferase: NG665_08260.
4. UDP-alpha-D-galactose <=> UDP-glucose. UDP-glucose <=> UDP-alpha-D-galactose (R00291, EC 5.1.3.2). Catalysed by UDP-glucose 4-epimerase: galE (NG665_08255).

Further reactions:
D-Tagatose 6-phosphate <=> D-Tagatose 1,6-bisphosphate. D-Tagatose 6-phosphate + ATP <=> D-Tagatose 1,6-bisphosphate + ADP (R03236, EC 2.7.1.11). Catalysed by 6-phosphofructokinase 1: NG665_06275.
D-Tagatose 6-phosphate <=> D-Tagatose 1,6-bisphosphate. CTP + D-Tagatose 6-phosphate <=> CDP + D-Tagatose 1,6-bisphosphate (R03237, EC 2.7.1.11). Catalysed by 6-phosphofructokinase 1: NG665_06275.
D-Tagatose 6-phosphate <=> D-Tagatose 1,6-bisphosphate. UTP + D-Tagatose 6-phosphate <=> UDP + D-Tagatose 1,6-bisphosphate (R03238, EC 2.7.1.11). Catalysed by 6-phosphofructokinase 1: NG665_06275.
D-Tagatose 6-phosphate <=> D-Tagatose 1,6-bisphosphate. ITP + D-Tagatose 6-phosphate <=> IDP + D-Tagatose 1,6-bisphosphate (R03239, EC 2.7.1.11). Catalysed by 6-phosphofructokinase 1: NG665_06275.
Lactose => alpha-D-Glucose + D-Galactose. Lactose + H2O <=> alpha-D-Glucose + D-Galactose (R01678, EC 3.2.1.23). Catalysed by beta-galactosidase: NG665_00820.
alpha-D-Glucose <=> alpha-D-Glucose 6-phosphate. ATP + alpha-D-Glucose <=> ADP + alpha-D-Glucose 6-phosphate (R01786, EC 2.7.1.2). Catalysed by glucokinase: NG665_00155, NG665_01425.
Galactan => D-Galactose. Galactan + H2O <=> D-Galactose + Galactan (R01105, EC 3.2.1.23). Catalysed by beta-galactosidase: NG665_00820.
Sucrose => D-Glucose + D-Fructose. Sucrose + H2O <=> D-Fructose + D-Glucose (R00801, EC 3.2.1.20). Catalysed by alpha-glucosidase: NG665_07310.
D-Glucose 1-phosphate <=> alpha-D-Glucose 6-phosphate (R00959, EC 5.4.2.2). Catalysed by phosphoglucomutase: pgm (NG665_00530).

The pathway described above: Galactose metabolism - Arcanobacterium pinnipediorum
KEGG pathway apii00052
Class: Metabolism > Carbohydrate metabolism

Modules complete in this genome:
Galactose degradation, Leloir pathway, galactose => alpha-D-glucose-1P (M00632)
UDP-Gal biosynthesis, Gal => UDP-Gal (M00554)
